L-homocysteine biosynthesis in Micromonas commoda

Class: Amino-acid biosynthesis. Proteins placed by automatic annotation (unreviewed entries).

Sub-pathway: L-homocysteine from S-adenosyl-L-homocysteine
Step 1 of 1: adenosylhomocysteinase (EC 3.13.2.1). Genes: MICPUN_64117 (C1EH64)
  S-adenosyl-L-homocysteine + H2O = L-homocysteine + adenosine [RHEA:21708]
